Cell cycle organisation > mitosis and meiosis > metaphase to anaphase transition > Anaphase-Promoting Complex/Cyclosome (APC/C)-dependent ubiquitination > APC/C E3 ubiquitin protein ligase complex > arc lamp subcomplex > component APC3
Triticum turgidum, MapMan bin assignment (PLAZA 5.0)

Identifier: 13.3.3.1.1.2.1
Parent bin: Cell cycle organisation > mitosis and meiosis > metaphase to anaphase transition > Anaphase-Promoting Complex/Cyclosome (APC/C)-dependent ubiquitination > APC/C E3 ubiquitin protein ligase complex > arc lamp subcomplex

Genes assigned to this bin (2):
- TRITD7Av1G214810
- TRITD7Bv1G164460
